Organism: Arthrobacter glacialis. Proteins placed by automatic annotation (unreviewed entries).

Sub-pathway: GMP from XMP (L-Gln route)
Step 1 of 1: GMP synthase (glutamine-hydrolyzing) (EC 6.3.5.2). Genes: guaA (CVS27_05745, A0A2S3ZXS6)
  XMP + L-glutamine + ATP + H2O = GMP + L-glutamate + AMP + diphosphate + 2 H(+) [RHEA:11680]

Pathway: GMP biosynthesis (purine metabolism) in Arthrobacter glacialis.
